# Mismatch repair - Acidihalobacter prosperus
KEGG pathway aprs03430
Organism: Acidihalobacter prosperus (Prokaryotes > Bacteria > other Gammaproteobacteria > Acidihalobacter)
Genes are placed on KEGG's reference pathway by orthology. The organism may not use every step.
Class: Genetic Information Processing > Replication and repair

DNA mismatch repair (MMR) is a highly conserved biological pathway that plays a key role in maintaining genomic stability. MMR corrects DNA mismatches generated during DNA replication, thereby preventing mutations from becoming permanent in dividing cells. MMR also suppresses homologous recombination and was recently shown to play a role in DNA damage signaling. Defects in MMR are associated with genome-wide instability, predisposition to certain types of cancer including HNPCC, resistance to certain chemotherapeutic agents, and abnormalities in meiosis and sterility in mammalian systems. The Escherichia coli MMR pathway has been extensively studied and is well characterized. In E. coli, the mismatch-activated MutS-MutL-ATP complex licenses MutH to incise the nearest unmethylated GATC sequence. UvrD and an exonuclease generate a gap. This gap is filled by pol III and DNA ligase. The GATC sites are then methylated by Dam. Several human MMR proteins have been identified based on their homology to E. coli MMR proteins. These include human homologs of MutS and MutL. Although E. coli MutS and MutL proteins are homodimers, human MutS and MutL homologs are heterodimers. The role of hemimethylated dGATC sites as a signal for strand discrimination is not conserved from E. coli to human. Human MMR is presumed to be nick-directed in vivo, and is thought to discriminate daughter and template strands using a strand-specific nick.

## Genes
  BI364_13725: DNA mismatch repair protein MutS [K03555]
  BI364_04360: DNA mismatch repair protein MutS [K07456]
  BI364_15170: DNA helicase II [K03657; EC 5.6.2.4]
  BI364_08130: exodeoxyribonuclease VII large subunit [K03601; EC 3.1.11.6]
  BI364_11985: exodeoxyribonuclease VII small subunit [K03602; EC 3.1.11.6]
  BI364_09375: single-stranded-DNA-specific exonuclease RecJ [K07462; EC 3.1.-.-]
  BI364_12515: single-stranded DNA-binding protein [K03111]
  BI364_07265: hypothetical protein [K03111]
  BI364_09780: DNA polymerase III subunit alpha [K02337; EC 2.7.7.7]
  BI364_00010: DNA polymerase III subunit beta [K02338; EC 2.7.7.7]
  BI364_10150: DNA polymerase III subunit beta [K02338; EC 2.7.7.7]
  BI364_05930: DNA polymerase III, subunit gamma and tau [K02343; EC 2.7.7.7]
  BI364_12245: DNA polymerase III subunit delta [K02340; EC 2.7.7.7]
  BI364_09105: DNA polymerase III subunit delta' [K02341; EC 2.7.7.7]
  BI364_05635: DNA polymerase III subunit epsilon [K02342; EC 2.7.7.7]
  BI364_10795: hypothetical protein [K02339; EC 2.7.7.7]
  BI364_10625: DNA ligase (NAD(+)) LigA [K01972; EC 6.5.1.2]
